A KEGG organism pathway
Organism: Myxococcus xanthus (Prokaryotes > Bacteria > Myxococcota > Myxococcus)
Genes are placed on KEGG's reference pathway by orthology. The organism may not use every step.

Reactions:
- Succinate + Quinone => Fumarate + Hydroquinone. Quinone + Succinate <=> Hydroquinone + Fumarate (R02164, EC 1.3.5.1). Catalysed by succinate dehydrogenase flavoprotein subunit: sdhA (MXAN_3539), frdA (MXAN_5224); succinate dehydrogenase iron-sulfur subunit: sdhB (MXAN_3540), frdB (MXAN_5222); succinate dehydrogenase cytochrome b subunit: sdhC (MXAN_1072), frdC (MXAN_5225).
- Ubiquinone + NADH + H+ => Ubiquinol + NAD+. Ubiquinone + NADH + H+ + 4 H+ <=> Ubiquinol + NAD+ + 4 H+ (R11945, EC 7.1.1.2). Catalysed by NADH-quinone oxidoreductase subunit A: MXAN_2734; NADH-quinone oxidoreductase subunit B: MXAN_2733; NADH-quinone oxidoreductase subunit C: MXAN_2730; NADH-quinone oxidoreductase subunit D: MXAN_2729; NADH-quinone oxidoreductase subunit E: MXAN_1086; NADH-quinone oxidoreductase subunit F: MXAN_1085; NADH-quinone oxidoreductase subunit G: MXAN_2728; NADH-quinone oxidoreductase subunit H: MXAN_2727; NADH-quinone oxidoreductase subunit I: MXAN_2726; NADH-quinone oxidoreductase subunit J: MXAN_1084; NADH-quinone oxidoreductase subunit K: MXAN_1083; NADH-quinone oxidoreductase subunit L: MXAN_1082; NADH-quinone oxidoreductase subunit M: MXAN_1081; NADH-quinone oxidoreductase subunit N: MXAN_1080.

Other genes on the map:
- ppk (MXAN_0056): polyphosphate kinase [K00937; EC 2.7.4.1]
- MXAN_0385: pyridine nucleotide-disulfide oxidoreductase family protein [K03885; EC 1.6.5.9]
- atpB (MXAN_0402): ATP synthase F0, A subunit [K02108]
- atpE (MXAN_0403): ATP synthase F0, C subunit [K02110]
- atpF (MXAN_0404): ATP synthase F0, B subunit [K02109]
- MXAN_0602: cytochrome oxidase assembly protein [K02259; EC 1.17.99.9]
- ppa (MXAN_0862): inorganic pyrophosphatase [K01507; EC 3.6.1.1]
- MXAN_1442: putative NADH dehydrogenase [K03885; EC 1.6.5.9]
- MXAN_2119: polyphosphate kinase 2, internal deletion [K22468; EC 2.7.4.34]
- MXAN_2473: PPase family protein [K01507; EC 3.6.1.1]
- MXAN_3866: putative cytochrome c oxidase, subunit IV [K02277; EC 7.1.1.9]
- coxC (MXAN_3867): cytochrome c oxidase, subunit III [K02276; EC 7.1.1.9]
- ctaD (MXAN_3868): cytochrome c oxidase, subunit I [K02274; EC 7.1.1.9]
- coxB (MXAN_3869): cytochrome c oxidase, subunit II [K02275; EC 7.1.1.9]
- MXAN_3921: cytochrome c family protein [K08738]
- MXAN_5318: protoheme IX farnesyltransferase [K02257; EC 2.5.1.141]
- ccoP (MXAN_5539): cytochrome c oxidase, cbb3-type, subunit III [K00406]
- ccoQ (MXAN_5540): cytochrome c oxidase, cbb3-type, CcoQ subunit [K00407]
- ccoNO (MXAN_5541): cytochrome c oxidase, cbb3-type, subunit I/II [K15862; EC 7.1.1.9]
- ppa (MXAN_5577): inorganic pyrophosphatase [K01507; EC 3.6.1.1]
- coxB (MXAN_6086): cytochrome c oxidase, subunit II [K02275; EC 7.1.1.9]
- ctaD (MXAN_6087): cytochrome c oxidase, subunit I [K02274; EC 7.1.1.9]
- coxC (MXAN_6088): cytochrome c oxidase, subunit III [K02276; EC 7.1.1.9]
- MXAN_6089: putative cytochrome c oxidase, subunit IV [K02277; EC 7.1.1.9]
- cydB (MXAN_6912): cytochrome d ubiquinol oxidase, subunit II [K00426; EC 7.1.1.7]
- cydA (MXAN_6913): cytochrome d ubiquinol oxidase, subunit I [K00425; EC 7.1.1.7]
- atpC (MXAN_6921): ATP synthase F1, epsilon subunit [K02114]
- atpD (MXAN_6923): ATP synthase F1, beta subunit [K02112; EC 7.1.2.2, 7.2.2.1]
- atpG (MXAN_6925): ATP synthase F1, gamma subunit [K02115]
- atpH (MXAN_7026): ATP synthase F1, delta subunit [K02113]
- atpA (MXAN_7028): ATP synthase F1, alpha subunit [K02111; EC 7.1.2.2, 7.2.2.1]

Compounds on the reference map, across all species:
H2O; ATP; NAD+; NADH; Oxygen; ADP; Orthophosphate; Diphosphate; Succinate; H+; Fumarate; Triphosphate

This pathway is Oxidative phosphorylation - Myxococcus xanthus.
KEGG pathway mxa00190
Class: Metabolism > Energy metabolism

Modules complete in this genome:
- Cytochrome c oxidase, cbb3-type (M00156)
- NADH:quinone oxidoreductase, prokaryotes (M00144)
- Cytochrome c oxidase, prokaryotes (M00155)
- F-type ATPase, prokaryotes and chloroplasts (M00157)
